UMP biosynthesis via de novo pathway in Butyrivibrio fibrisolvens DSM 3071

Class: Pyrimidine metabolism. Proteins placed by automatic annotation (unreviewed entries).

Sub-pathway: (S)-dihydroorotate from bicarbonate
Step 1 of 3: carbamoyl-phosphate synthase (glutamine-hydrolyzing) (EC 6.3.5.5); glutaminase (EC 3.5.1.2). Genes: carA (SAMN02745229_03151, A0A1M6BF75)
  hydrogencarbonate + L-glutamine + 2 ATP + H2O = carbamoyl phosphate + L-glutamate + 2 ADP + phosphate + 2 H(+) [RHEA:18633]
  L-glutamine + H2O = L-glutamate + NH4(+) [RHEA:15889]
Step 1 of 3: carbamoyl-phosphate synthase (glutamine-hydrolyzing) (EC 6.3.5.5); carbamoyl-phosphate synthase (ammonia) (EC 6.3.4.16). Genes: SAMN02745229_01268 (A0A1M5X469), carB (SAMN02745229_03152, A0A1M6BF67)
  hydrogencarbonate + L-glutamine + 2 ATP + H2O = carbamoyl phosphate + L-glutamate + 2 ADP + phosphate + 2 H(+) [RHEA:18633]
  hydrogencarbonate + NH4(+) + 2 ATP = carbamoyl phosphate + 2 ADP + phosphate + 2 H(+) [RHEA:18029]
Step 2 of 3: aspartate carbamoyltransferase (EC 2.1.3.2). Genes: pyrB (SAMN02745229_00926, A0A1M5W793)
  carbamoyl phosphate + L-aspartate = N-carbamoyl-L-aspartate + phosphate + H(+) [RHEA:20013]
Step 3 of 3: dihydroorotase (EC 3.5.2.3). Genes: pyrC (SAMN02745229_03093, A0A1M6B5T2)
  (S)-dihydroorotate + H2O = N-carbamoyl-L-aspartate + H(+) [RHEA:24296]

Sub-pathway: orotate from (S)-dihydroorotate (NAD(+) route)
Step 1 of 1: dihydroorotate dehydrogenase (NAD(+)) (EC 1.3.1.14). Genes: pyrD (SAMN02745229_03095, A0A1M6B591)
  (S)-dihydroorotate + NAD(+) = orotate + NADH + H(+) [RHEA:13513]
  (S)-dihydroorotate + A = orotate + AH2 [RHEA:18073]

Sub-pathway: UMP from orotate
Step 1 of 2: orotate phosphoribosyltransferase (EC 2.4.2.10). Genes: pyrE (SAMN02745229_03126, A0A1M6BC88)
  orotidine 5'-phosphate + diphosphate = orotate + 5-phospho-alpha-D-ribose 1-diphosphate [RHEA:10380]
Step 2 of 2: orotidine-5'-phosphate decarboxylase (EC 4.1.1.23). Genes: pyrF (SAMN02745229_03125, A0A1M6BC75)
  orotidine 5'-phosphate + H(+) = UMP + CO2 [RHEA:11596]

Not placed at a step:
Other members. Genes: pyrK (SAMN02745229_03094, A0A1M6B531)
